MapMan bin: RNA biosynthesis > transcriptional regulation > WRKY transcription factor activity > WRKY-regulatory transcriptional co-factor (VQ)
Species: Malus domestica
Database: MapMan bin assignment (PLAZA 5.0)
Identifier: 15.5.22.2
Parent bin: RNA biosynthesis > transcriptional regulation > WRKY transcription factor activity

Genes assigned to this bin (8):
- MD00G1116300
- MD03G1229000
- MD06G1101200
- MD08G1187500
- MD10G1293000
- MD11G1249800
- MD14G1120900
- MD15G1373500
